# Tp1g30180 targets

Organism: Thellungiella parvula
Source: PlantRegMap
Method: promoter scan with the factor's binding motif, no further support

Genes with the motif in their promoter (126):
Tp1g01160, Tp1g05530, Tp1g07090, Tp1g07170, Tp1g07620, Tp1g08580, Tp1g12190, Tp1g12690, Tp1g13560, Tp1g14580, Tp1g18270, Tp1g18900, Tp1g20290, Tp1g22150, Tp1g22340, Tp1g25590, Tp1g25610, Tp1g26820, Tp1g28020, Tp1g28850, Tp1g29440, Tp1g33830, Tp1g34670, Tp1g36930, Tp1g37550,
Tp1g40620, Tp1g41120, Tp1g41840, Tp2g02940, Tp2g05490, Tp2g06670, Tp2g08680, Tp2g11990, Tp2g12010, Tp2g14480, Tp2g15980, Tp2g16910, Tp2g19250, Tp2g20300, Tp2g21130, Tp2g22290, Tp2g22380, Tp2g25660, Tp2g26060, Tp2g26180, Tp2g30280, Tp3g00120, Tp3g00400, Tp3g03350, Tp3g04210,
Tp3g04360, Tp3g06320, Tp3g11190, Tp3g12700, Tp3g15620, Tp3g16270, Tp3g16560, Tp3g18280, Tp3g18360, Tp3g20580, Tp3g21400, Tp3g22990, Tp3g29570, Tp3g31470, Tp3g31500, Tp4g01210, Tp4g01680, Tp4g13460, Tp4g17890, Tp4g19800, Tp4g21770, Tp4g22020, Tp4g27320, Tp4g28840, Tp4g29590,
Tp5g00290, Tp5g01150, Tp5g01690, Tp5g03210, Tp5g03320, Tp5g03930, Tp5g04580, Tp5g06080, Tp5g06180, Tp5g10350, Tp5g12360, Tp5g28980, Tp5g29120, Tp5g30090, Tp5g32180, Tp5g32640, Tp5g32650, Tp5g32840, Tp5g33410, Tp5g35260, Tp6g06640, Tp6g07720, Tp6g20290, Tp6g20840, Tp6g27290,
Tp6g29980, Tp6g32080, Tp6g35990, Tp6g37170, Tp6g38270, Tp6g39650, Tp6g39870, Tp7g00130, Tp7g00170, Tp7g01810, Tp7g03810, Tp7g06340, Tp7g11970, Tp7g13220, Tp7g23820, Tp7g31150, Tp7g31640, Tp7g32320, Tp7g32780, Tp7g33310, Tp7g33770, Tp7g36700, Tp7g36920, Tp7g36930, Tp7g36940,
Tp7g37350
